# Benzoate degradation - Pseudomonas aeruginosa SCV20265
KEGG pathway paes00362
Organism: Pseudomonas aeruginosa SCV20265 (Prokaryotes > Bacteria > other Gammaproteobacteria > Pseudomonas)
Projected from a reference pathway through KEGG orthologs, so not all of it need apply to this organism.
Class: Metabolism > Xenobiotics biodegradation and metabolism

[Catechol ortho-cleavage, catechol => 3-oxoadipate (module M00568, complete in this genome)]
1. Catechol => cis,cis-Muconate. Catechol + Oxygen <=> cis,cis-Muconate (R00817, EC 1.13.11.1). Catalysed by catechol 1,2-dioxygenase: SCV20265_2803.
2. cis,cis-Muconate <=> (S)-5-Oxo-2,5-dihydrofuran-2-acetate (R06989, EC 5.5.1.1). Catalysed by muconate cycloisomerase: SCV20265_2801.
3. (S)-5-Oxo-2,5-dihydrofuran-2-acetate <=> 2-Oxo-2,3-dihydrofuran-5-acetate (R06990, EC 5.3.3.4). Catalysed by muconolactone D-isomerase: SCV20265_2802.
4. 2-Oxo-2,3-dihydrofuran-5-acetate => 3-Oxoadipate. 2-Oxo-2,3-dihydrofuran-5-acetate + H2O <=> 3-Oxoadipate (R02991, EC 3.1.1.24). Catalysed by 3-oxoadipate enol-lactonase: SCV20265_0235, SCV20265_0504, SCV20265_1830.

[Further reactions]
* Cyclohexane-1-carboxylate => trans-4-Hydroxycyclohexanecarboxylate. Cyclohexane-1-carboxylate + 2 Reduced ferredoxin + Oxygen + 2 H+ <=> trans-4-Hydroxycyclohexanecarboxylate + 2 Oxidized ferredoxin + H2O (R13327, EC 1.14.15.40). Catalysed by ferredoxin, 2Fe-2S: SCV20265_1190.
* 3-Oxoadipyl-CoA => Succinyl-CoA + Acetyl-CoA. Succinyl-CoA + Acetyl-CoA <=> CoA + 3-Oxoadipyl-CoA (R00829, EC 2.3.1.16, 2.3.1.174). Catalysed by acetyl-CoA acyltransferase: SCV20265_1590, SCV20265_2035, SCV20265_2165; 3-oxoadipyl-CoA thiolase: SCV20265_0232.
* 3,4-Dihydroxybenzoate => 3-Carboxy-cis,cis-muconate. 3,4-Dihydroxybenzoate + Oxygen <=> 3-Carboxy-cis,cis-muconate (R01631, EC 1.13.11.3). Catalysed by protocatechuate 3,4-dioxygenase, alpha subunit: SCV20265_0158; protocatechuate 3,4-dioxygenase, beta subunit: SCV20265_0157.
* 3-Carboxy-cis,cis-muconate => 2-Carboxy-2,5-dihydro-5-oxofuran-2-acetate. 2-Carboxy-2,5-dihydro-5-oxofuran-2-acetate <=> 3-Carboxy-cis,cis-muconate (R03307, EC 5.5.1.2). Catalysed by 3-carboxy-cis,cis-muconate cycloisomerase: SCV20265_0234.
* 2-Carboxy-2,5-dihydro-5-oxofuran-2-acetate <=> 2-Oxo-2,3-dihydrofuran-5-acetate. 2-Carboxy-2,5-dihydro-5-oxofuran-2-acetate <=> 2-Oxo-2,3-dihydrofuran-5-acetate + CO2 (R03470, EC 4.1.1.44). Catalysed by 4-carboxymuconolactone decarboxylase: SCV20265_0236, SCV20265_5113.
* 4-Hydroxybenzoate <=> 3,4-Dihydroxybenzoate. 4-Hydroxybenzoate + Oxygen + NADPH + H+ <=> 3,4-Dihydroxybenzoate + NADP+ + H2O (R01298, EC 1.14.13.2). Catalysed by p-hydroxybenzoate 3-monooxygenase: SCV20265_0251.
* 4-Hydroxybenzoyl-CoA => 4-Hydroxybenzoate. 4-Hydroxybenzoyl-CoA + H2O <=> 4-Hydroxybenzoate + CoA (R01301, EC 3.1.2.23). Catalysed by 4-hydroxybenzoyl-CoA thioesterase: SCV20265_4552.
* 3-Hydroxypimeloyl-CoA => 3-Oxopimeloyl-CoA. 3-Hydroxypimeloyl-CoA + NAD+ <=> 3-Oxopimeloyl-CoA + NADH + H+ (R05305, EC 1.1.1.35). Catalysed by 3-hydroxyacyl-CoA dehydrogenase / enoyl-CoA hydratase / 3-hydroxybutyryl-CoA epimerase: SCV20265_3673; 3-hydroxyacyl-CoA dehydrogenase / enoyl-CoA hydratase / 3-hydroxybutyryl-CoA epimerase / enoyl-CoA isomerase: SCV20265_2034.
* 3-Oxopimeloyl-CoA => Glutaryl-CoA. 3-Oxopimeloyl-CoA + CoA <=> Glutaryl-CoA + Acetyl-CoA (R05586, EC 2.3.1.16). Catalysed by acetyl-CoA acyltransferase: SCV20265_1590, SCV20265_2035, SCV20265_2165.
* Glutaryl-CoA => Crotonoyl-CoA. Glutaryl-CoA + Electron-transferring flavoprotein <=> Crotonoyl-CoA + Reduced electron-transferring flavoprotein + CO2 (R02488, EC 1.3.8.6). Catalysed by glutaryl-CoA dehydrogenase: SCV20265_0467.
* Crotonoyl-CoA => (S)-3-Hydroxybutanoyl-CoA. (S)-3-Hydroxybutanoyl-CoA <=> Crotonoyl-CoA + H2O (R03026, EC 4.2.1.17). Catalysed by enoyl-CoA hydratase: SCV20265_1467, SCV20265_3783; 3-hydroxyacyl-CoA dehydrogenase / enoyl-CoA hydratase / 3-hydroxybutyryl-CoA epimerase: SCV20265_3673; 3-hydroxyacyl-CoA dehydrogenase / enoyl-CoA hydratase / 3-hydroxybutyryl-CoA epimerase / enoyl-CoA isomerase: SCV20265_2034.
* (S)-3-Hydroxybutanoyl-CoA => Acetoacetyl-CoA. (S)-3-Hydroxybutanoyl-CoA + NADP+ <=> Acetoacetyl-CoA + NADPH + H+ (R01976, EC 1.1.1.157). Catalysed by 3-hydroxybutyryl-CoA dehydrogenase: SCV20265_1468, SCV20265_3784.
* Acetoacetyl-CoA => Acetyl-CoA. 2 Acetyl-CoA <=> CoA + Acetoacetyl-CoA (R00238, EC 2.3.1.16, 2.3.1.9). Catalysed by acetyl-CoA C-acetyltransferase: SCV20265_1069, SCV20265_2705, SCV20265_3391, SCV20265_3674, SCV20265_5441; acetyl-CoA acyltransferase: SCV20265_1590, SCV20265_2035, SCV20265_2165.
* Benzoate => (1R,6S)-1,6-Dihydroxycyclohexa-2,4-diene-1-carboxylate. Benzoate + NADH + H+ + Oxygen <=> (1R,6S)-1,6-Dihydroxycyclohexa-2,4-diene-1-carboxylate + NAD+ (R05621, EC 1.14.12.10). Catalysed by benzoate/toluate 1,2-dioxygenase subunit alpha: SCV20265_2791; benzoate/toluate 1,2-dioxygenase subunit beta: SCV20265_2792; benzoate/toluate 1,2-dioxygenase reductase component: SCV20265_2793.
* (1R,6S)-1,6-Dihydroxycyclohexa-2,4-diene-1-carboxylate => Catechol. (1R,6S)-1,6-Dihydroxycyclohexa-2,4-diene-1-carboxylate + NAD+ <=> Catechol + NADH + CO2 + H+ (R00813, EC 1.3.1.25). Catalysed by dihydroxycyclohexadiene carboxylate dehydrogenase: SCV20265_2794.
* Benzoate => (1R,6S)-1,6-Dihydroxycyclohexa-2,4-diene-1-carboxylate. Benzoate + NADPH + H+ + Oxygen <=> (1R,6S)-1,6-Dihydroxycyclohexa-2,4-diene-1-carboxylate + NADP+ (R05622, EC 1.14.12.10). Catalysed by benzoate/toluate 1,2-dioxygenase subunit alpha: SCV20265_2791; benzoate/toluate 1,2-dioxygenase subunit beta: SCV20265_2792; benzoate/toluate 1,2-dioxygenase reductase component: SCV20265_2793.

[Compounds on the reference map, across all species]
Pyruvate; Acetyl-CoA; Oxaloacetate; Acetaldehyde; Catechol; Succinyl-CoA; Phenol; 4-Hydroxybenzoate; Benzoate; 2,3-Dihydroxybenzoate; 3,4-Dihydroxybenzoate; Acetoacetyl-CoA; Benzoyl-CoA; Glutaryl-CoA; Hydroquinone; 3-Hydroxybenzoate; 2-Hydroxy-2,4-pentadienoate; 2,5-Dihydroxybenzoate; 2-Hydroxymuconate semialdehyde; 3-Oxoadipate; Crotonoyl-CoA; Pimeloyl-CoA; (S)-3-Hydroxybutanoyl-CoA; 3-Carboxy-cis,cis-muconate; 2-Carboxy-2,5-dihydro-5-oxofuran-2-acetate; Benzene; Resorcinol; 2-Maleylacetate; 3-Oxoadipyl-CoA; Glutaconyl-1-CoA; cis,cis-Muconate; 2-Hydroxymuconate; 4-Methoxybenzoate; Benzene-1,2,4-triol; 4-Hydroxybenzoyl-CoA; gamma-Oxalocrotonate; 2-Oxo-2,3-dihydrofuran-5-acetate; 4-Hydroxy-2-oxopentanoate; 2-Pyrone-4,6-dicarboxylate; 3-Hydroxy-cis,cis-muconate; 4-Oxocyclohexanecarboxylate; cis-1,2-Dihydrobenzene-1,2-diol; 4-Carboxy-4-hydroxy-2-oxoadipate; (1E,3E)-4-Hydroxybuta-1,3-diene-1,2,4-tricarboxylate; trans-4-Hydroxycyclohexanecarboxylate; (1E)-4-Oxobut-1-ene-1,2,4-tricarboxylate; 3-Carboxy-2-hydroxymuconate semialdehyde; 4-Carboxy-2-hydroxymuconate semialdehyde; 3-Carboxy-2,5-dihydro-5-oxofuran-2-acetate; 2-Hydroxy-2-hydropyrone-4,6-dicarboxylate; Parapyruvate; 4-Methylene-2-oxoglutarate; (1R,6S)-1,6-Dihydroxycyclohexa-2,4-diene-1-carboxylate; Cyclohexa-1,5-diene-1-carbonyl-CoA; 2-Aminobenzenesulfonate; 3-Sulfocatechol; 3-Hydroxypimeloyl-CoA; 3-Oxopimeloyl-CoA; 6-Carboxyhex-2-enoyl-CoA; 6-Hydroxycyclohex-1-ene-1-carbonyl-CoA; Cyclohexa-2,5-diene-1-carbonyl-CoA; Cyclohexa-1,4-diene-1-carbonyl-CoA; Cyclohex-1-ene-1-carbonyl-CoA; 2-Hydroxycyclohexane-1-carbonyl-CoA; 2-Oxocyclohexane-1-carbonyl-CoA; 6-Oxocyclohex-1-ene-1-carbonyl-CoA; Cyclohexane-1-carboxylate; Cyclohexane-1-carbonyl-CoA; 5-Carboxy-2-pentenoyl-CoA; (S)-5-Oxo-2,5-dihydrofuran-2-acetate; 3,4-Didehydroadipyl-CoA; 3,4-Didehydroadipyl-CoA semialdehyde; 2,3-Epoxy-2,3-dihydrobenzoyl-CoA; 2,6-Dihydroxybenzoate; cis-4-Hydroxycyclohexane-1-carboxylate; 4-Oxocyclohex-2-ene-1-carboxylate; 4-Oxocyclohex-2,5-dienecarboxylate

[Modules complete in this genome]
* Benzoate degradation, benzoate => catechol / methylbenzoate => methylcatechol (M00551)
* Catechol ortho-cleavage, catechol => 3-oxoadipate (M00568)

[Related pathways]
* Glycolysis / Gluconeogenesis; Citrate cycle (TCA cycle); Tyrosine metabolism; Phenylalanine metabolism; Chlorocyclohexane and chlorobenzene degradation; Aminobenzoate degradation; Folate biosynthesis
